Organism: Paracoccus hibiscisoli. Proteins placed by automatic annotation (unreviewed entries).

Sub-pathway: alpha-ribazole from 5,6-dimethylbenzimidazole
Step 1 of 2: nicotinate-nucleotide--dimethylbenzimidazole phosphoribosyltransferase (EC 2.4.2.21). Genes: cobT (FA740_14990, A0A4U0QL66)
  5,6-dimethylbenzimidazole + nicotinate beta-D-ribonucleotide = alpha-ribazole 5'-phosphate + nicotinate + H(+) [RHEA:11196]

Pathway: alpha-ribazole biosynthesis (nucleoside biosynthesis) in Paracoccus hibiscisoli.
